One subsystem of Chaetoceros_gracilis (zimmermann-kogadeeva-group/Practical_Metabolic_modelling), a genome-scale metabolic model of Chaetoceros neogracilis: 581 reactions and 17 genes (part 2 of 4).
The model file names no subsystems; reactions are grouped by the subsystem or pathway that their identifiers have in BiGG, VMH, KEGG or MetaCyc, so a group may be only a fragment of its pathway.

reaction | equation | compartment | EC | gene rule | PMID
CDP-choline: diacylglycerol choline phosphotransferase (22:6(4Z,7Z,10Z,13Z,16Z,19Z)/22:6(4Z,7Z,10Z,13Z,16Z,19Z)) | 1,2-Diacyl-sn-glycerol(22:6(4Z,7Z,10Z,13Z,16Z,19Z)/22:6(4Z,7Z,10Z,13Z,16Z,19Z)) + CDP-choline → Phosphatidylcholine(22:6(4Z,7Z,10Z,13Z,16Z,19Z)/22:6(4Z,7Z,10Z,13Z,16Z,19Z)) + CMP + H+ | cytosol | - | g4599_t1 or g5766_t1 | -
CDP-ethanolamine: diacylglycerol ethanolamine phosphotransferase (22:6(4Z,7Z,10Z,13Z,16Z,19Z)/22:6(4Z,7Z,10Z,13Z,16Z,19Z)) | 1,2-Diacyl-sn-glycerol(22:6(4Z,7Z,10Z,13Z,16Z,19Z)/22:6(4Z,7Z,10Z,13Z,16Z,19Z)) + CDP-ethanolamine → Phosphatidylethanolamine(22:6(4Z,7Z,10Z,13Z,16Z,19Z)/22:6(4Z,7Z,10Z,13Z,16Z,19Z)) + CMP + H+ | cytosol | - | g4599_t1 or g5766_t1 | -
CDP-choline: diacylglycerol choline phosphotransferase (16:1(9Z)/16:1(9Z)) | 1,2-Diacyl-sn-glycerol(16:1(9Z)/16:1(9Z)) + CDP-choline → CMP + H+ + Phosphatidylcholine(16:1(9Z)/16:1(9Z)) | cytosol | - | g4599_t1 or g5766_t1 | -
CDP-choline: diacylglycerol choline phosphotransferase (20:5(5Z,8Z,11Z,14Z,17Z)/16:0) | 1,2-Diacyl-sn-glycerol(20:5(5Z,8Z,11Z,14Z,17Z)/16:0) + CDP-choline → CMP + H+ + Phosphatidylcholine(20:5(5Z,8Z,11Z,14Z,17Z)/16:0) | cytosol | - | g4599_t1 or g5766_t1 | -
Diacylglycerol kinase(18:1(9Z)/18:1(9Z)) | 1,2-Diacyl-sn-glycerol(18:1(9Z)/18:1(9Z)) + ATP → ADP + H+ + 1-9-octadecenoyl-2-9-octadecenoyl-sn-glycerol-3-phosphate | cytosol | - | g2877_t1 | -
Diacylglycerol kinase(20:5(5Z,8Z,11Z,14Z,17Z)/16:0) | 1,2-Diacyl-sn-glycerol(20:5(5Z,8Z,11Z,14Z,17Z)/16:0) + ATP → ADP + H+ + 1-5,8,11,14,17-eicosapentaenoyl-2-hexadecanoyl-sn-glycerol-3-phosphate | cytosol | - | g2877_t1 | -
Diacylglycerol kinase(18:2(9Z,12Z)/18:2(9Z,12Z)) | 1,2-Diacyl-sn-glycerol(18:2(9Z,12Z)/18:2(9Z,12Z)) + ATP → ADP + H+ + 1-9,12-octadecadienoyl-2-9,12-octadecadienoyl-sn-glycerol-3-phosphate | cytosol | - | g2877_t1 | -
CDP-diacylglycerol synthase(18:2(9Z,12Z)/18:2(9Z,12Z)) | CTP + H+ + 1-9,12-octadecadienoyl-2-9,12-octadecadienoyl-sn-glycerol-3-phosphate → CDP-1,2-diacyl-sn-glycerol(18:2(9Z,12Z)/18:2(9Z,12Z)) + Diphosphate | cytosol | - | g3596_t1 | -
CDP-diacylglycerol: myo-inositol 3-phosphatidyl transferase (18:2(9Z,12Z)/18:2(9Z,12Z)) | CDP-1,2-diacyl-sn-glycerol(18:2(9Z,12Z)/18:2(9Z,12Z)) + myo-Inositol → CMP + H+ + Phosphatidylinositol(18:2(9Z,12Z)/18:2(9Z,12Z)) | cytosol | - | - | -
Choline kinase | ATP + Choline → ADP + Choline phosphate + H+ | cytosol | 2.7.1.32 | g7681_t1 | -
2-lysophosphatidylcholine O-acyl transferase (16:1(9Z)/16:0) | 1-16:1(9Z)-2-lysophosphatidylcholine + Palmitoyl-CoA (C16:0) → CoA + Phosphatidylcholine(16:1(9Z)/16:0) | cytosol | - | g7211_t1 | -
2-lysophosphatidylcholine O-acyl transferase (16:1(9Z)/16:1(9Z)) | 1-16:1(9Z)-2-lysophosphatidylcholine + (9Z)-hexadecenoyl-CoA → CoA + Phosphatidylcholine(16:1(9Z)/16:1(9Z)) | cytosol | - | g7211_t1 | -
2-lysophosphatidylcholine O-acyl transferase (16:1(9Z)/18:0) | 1-16:1(9Z)-2-lysophosphatidylcholine + Octadecanoyl-CoA → CoA + Phosphatidylcholine(16:1(9Z)/18:0) | cytosol | - | g7211_t1 | -
2-lysophosphatidylcholine O-acyl transferase (16:1(9Z)/18:1(9Z)) | 1-16:1(9Z)-2-lysophosphatidylcholine + (9Z)-octadecenoyl-CoA → CoA + Phosphatidylcholine(16:1(9Z)/18:1(9Z)) | cytosol | - | g7211_t1 | -
2-lysophosphatidylcholine O-acyl transferase (16:1(9Z)/18:2(9Z,12Z)) | 1-16:1(9Z)-2-lysophosphatidylcholine + (9Z,12Z)-octadecadienoyl-CoA → CoA + Phosphatidylcholine(16:1(9Z)/18:2(9Z,12Z)) | cytosol | - | g7211_t1 | -
2-lysophosphatidylcholine O-acyl transferase (16:1(9Z)/18:3(9Z,12Z,15Z)) | 1-16:1(9Z)-2-lysophosphatidylcholine + (9Z,12Z,15Z)-octadecatrienoyl-CoA → CoA + Phosphatidylcholine(16:1(9Z)/18:3(9Z,12Z,15Z)) | cytosol | - | g7211_t1 | -
2-lysophosphatidylcholine O-acyl transferase (16:1(9Z)/18:3(6Z,9Z,12Z)) | 1-16:1(9Z)-2-lysophosphatidylcholine + (6Z,9Z,12Z)-octadecatrienoyl-CoA → CoA + Phosphatidylcholine(16:1(9Z)/18:3(6Z,9Z,12Z)) | cytosol | - | g7211_t1 | -
2-lysophosphatidylcholine O-acyl transferase (16:1(9Z)/20:5(5Z,8Z,11Z,14Z,17Z)) | 1-16:1(9Z)-2-lysophosphatidylcholine + (5Z,8Z,11Z,14Z,17Z)-eicosapentaenoyl-CoA → CoA + Phosphatidylcholine(16:1(9Z)/20:5(5Z,8Z,11Z,14Z,17Z)) | cytosol | - | g7211_t1 | -
2-lysophosphatidylcholine O-acyl transferase (16:1(9Z)/22:6(4Z,7Z,10Z,13Z,16Z,19Z)) | 1-16:1(9Z)-2-lysophosphatidylcholine + (4Z,7Z,10Z,13Z,16Z,19Z)-docosahexaenoyl-CoA → CoA + Phosphatidylcholine(16:1(9Z)/22:6(4Z,7Z,10Z,13Z,16Z,19Z)) | cytosol | - | g7211_t1 | -
2-lysophosphatidylcholine O-acyl transferase (16:1(9Z)/20:4(5Z,8Z,11Z,14Z)) | 1-16:1(9Z)-2-lysophosphatidylcholine + (5Z,8Z,11Z,14Z)-eicosatetraenoyl-CoA → CoA + Phosphatidylcholine(16:1(9Z)/20:4(5Z,8Z,11Z,14Z)) | cytosol | - | g7211_t1 | -
2-lysophosphatidylcholine O-acyl transferase (18:2(9Z,12Z)/18:2(9Z,12Z)) | 1-18:2(9Z,12Z)-2-lysophosphatidylcholine + (9Z,12Z)-octadecadienoyl-CoA → CoA + Phosphatidylcholine(18:2(9Z,12Z)/18:2(9Z,12Z)) | cytosol | - | g7211_t1 | -
2-lysophosphatidylcholine O-acyl transferase (20:5(5Z,8Z,11Z,14Z,17Z)/16:0) | 1-20:5(5Z,8Z,11Z,14Z,17Z)-2-lysophosphatidylcholine + Palmitoyl-CoA (C16:0) → CoA + Phosphatidylcholine(20:5(5Z,8Z,11Z,14Z,17Z)/16:0) | cytosol | - | g7211_t1 | -
2-lysophosphatidylcholine O-acyl transferase (20:5(5Z,8Z,11Z,14Z,17Z)/16:1(9Z)) | 1-20:5(5Z,8Z,11Z,14Z,17Z)-2-lysophosphatidylcholine + (9Z)-hexadecenoyl-CoA → CoA + Phosphatidylcholine(20:5(5Z,8Z,11Z,14Z,17Z)/16:1(9Z)) | cytosol | - | g7211_t1 | -
2-lysophosphatidylcholine O-acyl transferase (20:5(5Z,8Z,11Z,14Z,17Z)/18:0) | 1-20:5(5Z,8Z,11Z,14Z,17Z)-2-lysophosphatidylcholine + Octadecanoyl-CoA → CoA + Phosphatidylcholine(20:5(5Z,8Z,11Z,14Z,17Z)/18:0) | cytosol | - | g7211_t1 | -
2-lysophosphatidylcholine O-acyl transferase (20:5(5Z,8Z,11Z,14Z,17Z)/18:1(9Z)) | 1-20:5(5Z,8Z,11Z,14Z,17Z)-2-lysophosphatidylcholine + (9Z)-octadecenoyl-CoA → CoA + Phosphatidylcholine(20:5(5Z,8Z,11Z,14Z,17Z)/18:1(9Z)) | cytosol | - | g7211_t1 | -
2-lysophosphatidylcholine O-acyl transferase (20:5(5Z,8Z,11Z,14Z,17Z)/18:2(9Z,12Z)) | 1-20:5(5Z,8Z,11Z,14Z,17Z)-2-lysophosphatidylcholine + (9Z,12Z)-octadecadienoyl-CoA → CoA + Phosphatidylcholine(20:5(5Z,8Z,11Z,14Z,17Z)/18:2(9Z,12Z)) | cytosol | - | g7211_t1 | -
2-lysophosphatidylcholine O-acyl transferase (20:5(5Z,8Z,11Z,14Z,17Z)/18:3(9Z,12Z,15Z)) | 1-20:5(5Z,8Z,11Z,14Z,17Z)-2-lysophosphatidylcholine + (9Z,12Z,15Z)-octadecatrienoyl-CoA → CoA + Phosphatidylcholine(20:5(5Z,8Z,11Z,14Z,17Z)/18:3(9Z,12Z,15Z)) | cytosol | - | g7211_t1 | -
2-lysophosphatidylcholine O-acyl transferase (20:5(5Z,8Z,11Z,14Z,17Z)/18:3(6Z,9Z,12Z)) | 1-20:5(5Z,8Z,11Z,14Z,17Z)-2-lysophosphatidylcholine + (6Z,9Z,12Z)-octadecatrienoyl-CoA → CoA + Phosphatidylcholine(20:5(5Z,8Z,11Z,14Z,17Z)/18:3(6Z,9Z,12Z)) | cytosol | - | g7211_t1 | -
2-lysophosphatidylcholine O-acyl transferase (20:5(5Z,8Z,11Z,14Z,17Z)/20:5(5Z,8Z,11Z,14Z,17Z)) | 1-20:5(5Z,8Z,11Z,14Z,17Z)-2-lysophosphatidylcholine + (5Z,8Z,11Z,14Z,17Z)-eicosapentaenoyl-CoA → CoA + Phosphatidylcholine(20:5(5Z,8Z,11Z,14Z,17Z)/20:5(5Z,8Z,11Z,14Z,17Z)) | cytosol | - | g7211_t1 | -
2-lysophosphatidylcholine O-acyl transferase (20:5(5Z,8Z,11Z,14Z,17Z)/22:6(4Z,7Z,10Z,13Z,16Z,19Z)) | 1-20:5(5Z,8Z,11Z,14Z,17Z)-2-lysophosphatidylcholine + (4Z,7Z,10Z,13Z,16Z,19Z)-docosahexaenoyl-CoA → CoA + Phosphatidylcholine(20:5(5Z,8Z,11Z,14Z,17Z)/22:6(4Z,7Z,10Z,13Z,16Z,19Z)) | cytosol | - | g7211_t1 | -
2-lysophosphatidylcholine O-acyl transferase (20:5(5Z,8Z,11Z,14Z,17Z)/20:4(5Z,8Z,11Z,14Z)) | 1-20:5(5Z,8Z,11Z,14Z,17Z)-2-lysophosphatidylcholine + (5Z,8Z,11Z,14Z)-eicosatetraenoyl-CoA → CoA + Phosphatidylcholine(20:5(5Z,8Z,11Z,14Z,17Z)/20:4(5Z,8Z,11Z,14Z)) | cytosol | - | g7211_t1 | -
2-lysophosphatidylethanolamine O-acyl transferase (20:5(5Z,8Z,11Z,14Z,17Z)/20:5(5Z,8Z,11Z,14Z,17Z)) | 1-20:5(5Z,8Z,11Z,14Z,17Z)-2-lysophosphatidylethanolamine + (5Z,8Z,11Z,14Z,17Z)-eicosapentaenoyl-CoA → CoA + Phosphatidylethanolamine(20:5(5Z,8Z,11Z,14Z,17Z)/20:5(5Z,8Z,11Z,14Z,17Z)) | cytosol | - | g7211_t1 | -
Lysophosphatidylcholine hydrolase (16:1(9Z)) | 1-16:1(9Z)-2-lysophosphatidylcholine + H2O → sn-Glycero-3-phosphocholine + H+ + (9Z)-hexadecenoate | cytosol | - | g7304_t1 or g974_t1 | -
Lysophosphatidylcholine hydrolase (18:2(9Z,12Z)) | 1-18:2(9Z,12Z)-2-lysophosphatidylcholine + H2O → sn-Glycero-3-phosphocholine + H+ + (9Z,12Z)-octadecadienoate | cytosol | - | g7304_t1 or g974_t1 | -
Lysophosphatidylcholine hydrolase (20:5(5Z,8Z,11Z,14Z,17Z)) | 1-20:5(5Z,8Z,11Z,14Z,17Z)-2-lysophosphatidylcholine + H2O → sn-Glycero-3-phosphocholine + H+ + (5Z,8Z,11Z,14Z,17Z)-eicosapentaenoic acid | cytosol | - | g7304_t1 or g974_t1 | -
Lysophosphatidylethanolamine hydrolase (20:5(5Z,8Z,11Z,14Z,17Z)) | 1-20:5(5Z,8Z,11Z,14Z,17Z)-2-lysophosphatidylethanolamine + H2O → sn-Glycero-3-phosphoethanolamine + H+ + (5Z,8Z,11Z,14Z,17Z)-eicosapentaenoic acid | cytosol | - | g7304_t1 or g974_t1 | -
Phosphatidylglycerol phosphate synthetase (20:5(5Z,8Z,11Z,14Z,17Z)/16:0) chloroplast | CDP-1,2-diacyl-sn-glycerol(20:5(5Z,8Z,11Z,14Z,17Z)/16:0) + Glycerol 3-phosphate → CMP + H+ + Phosphatidylglycerophosphate(20:5(5Z,8Z,11Z,14Z,17Z)/16:0) | cytosol | - | g752_t1 | -
Phosphatidylglycerol phosphate phosphatase (20:5(5Z,8Z,11Z,14Z,17Z)/16:0) chloroplast | H2O + Phosphatidylglycerophosphate(20:5(5Z,8Z,11Z,14Z,17Z)/16:0) → Phosphatidylglycerol(20:5(5Z,8Z,11Z,14Z,17Z)/16:0) + Phosphate | cytosol | - | - | -
Phosphatidylglycerol sn-2 palmitoyl delta 3 desaturase (20:5(5Z,8Z,11Z,14Z,17Z)/16:1(3E)) chloroplast | 2 Ferredoxin (reduced) [2Fe-2S] [chloroplast] + 2 H+ [cytosol] + Oxygen [cytosol] + Phosphatidylglycerol(20:5(5Z,8Z,11Z,14Z,17Z)/16:0) [cytosol] → 2 Ferredoxin (oxidized) [2Fe-2S] [chloroplast] + 2 H2O [cytosol] + Phosphatidylglycerol(20:5(5Z,8Z,11Z,14Z,17Z)/16:1(3E)) [cytosol] | several | - | g3131_t1 | -
glycerol-3-phosphate dehydrogenase (NAD) | Glycerol 3-phosphate + Ubiquinone-9 ⇌ Dihydroxyacetone phosphate + Ubiquinol-9 | cytosol | - | g1282_t1 | -
2-lysophosphatidylcholine O-acyl transferase (20:5(5Z,8Z,11Z,14Z,17Z)/16:2(9Z,12Z)) | 1-20:5(5Z,8Z,11Z,14Z,17Z)-2-lysophosphatidylcholine + (9Z,12Z)-hexadecadienyl-CoA → CoA + Phosphatidylcholine (20:5(5Z,8Z,11Z,14Z,17Z)/16:2(9Z,12Z)) | cytosol | - | g7211_t1 | -
glycerol-3-phosphate: acyl-coa acyltransferase C18:2(9Z,12Z) | Glycerol 3-phosphate + (9Z,12Z)-octadecadienoyl-CoA → 1-octadec-9-12-dienoyl-sn-glycerol 3-phosphate + CoA | cytosol | - | g20307_t1 | -
1-(9Z,12Z)-octadecadienoyl-sn-glycerol-3-phosphate O-acyltransferase (18:2(9Z,12Z)) (CoA Substrate) | 1-octadec-9-12-dienoyl-sn-glycerol 3-phosphate + (9Z,12Z)-octadecadienoyl-CoA → CoA + 1-9,12-octadecadienoyl-2-9,12-octadecadienoyl-sn-glycerol-3-phosphate | cytosol | - | g11501_t1 | -
CDP-choline: diacylglycerol choline phosphotransferase (18:2(9Z,12Z)/18:2(9Z,12Z)) | 1,2-Diacyl-sn-glycerol(18:2(9Z,12Z)/18:2(9Z,12Z)) + CDP-choline → CMP + H+ + Phosphatidylcholine(18:2(9Z,12Z)/18:2(9Z,12Z)) | cytosol | - | g4599_t1 or g5766_t1 | -
1-Octadecanoyl-sn-glycerol-3-phosphate O-acyltransferase (C16:1(9Z)) (CoA Substrate) | 1-octadecanoyl-sn-glycerol 3-phosphate + (9Z)-hexadecenoyl-CoA → CoA + 1-octadecanoyl-2-9-hexadecenoyl-sn-glycerol-3-phosphate | cytosol | - | g11501_t1 | -
Phosphatidate phosphatase (18:0/16:1(9Z)) | H2O + 1-octadecanoyl-2-9-hexadecenoyl-sn-glycerol-3-phosphate → 1,2-Diacyl-sn-glycerol(18:0/16:1(9Z)) + Phosphate | cytosol | - | g1697_t1 or g3418_t1 or g9895_t1 | -
Diacylglycerol kinase(18:0/16:1(9Z)) | 1,2-Diacyl-sn-glycerol(18:0/16:1(9Z)) + ATP → ADP + H+ + 1-octadecanoyl-2-9-hexadecenoyl-sn-glycerol-3-phosphate | cytosol | - | g2877_t1 | -
CDP-choline: diacylglycerol choline phosphotransferase (18:0/16:1(9Z)) | 1,2-Diacyl-sn-glycerol(18:0/16:1(9Z)) + CDP-choline → Phosphatidylcholine(18:0/16:1(9Z)) + CMP + H+ | cytosol | - | g4599_t1 or g5766_t1 | -
CDP-ethanolamine: diacylglycerol ethanolamine phosphotransferase (18:0/16:1(9Z)) | 1,2-Diacyl-sn-glycerol(18:0/16:1(9Z)) + CDP-ethanolamine → Phosphatidylethanolamine(18:0/16:1(9Z)) + CMP + H+ | cytosol | - | g4599_t1 or g5766_t1 | -
1-Tetradecanoyl-sn-glycerol-3-phosphate O-acyltransferase (C16:0) (CoA Substrate) | 1-tetradecanoyl-sn-glycerol 3-phosphate + Palmitoyl-CoA (C16:0) → CoA + 1-tetradecanoyl-2-hexadecanoyl-sn-glycerol-3-phosphate | cytosol | - | g11501_t1 | -
Phosphatidate phosphatase (14:0/16:0) | H2O + 1-tetradecanoyl-2-hexadecanoyl-sn-glycerol-3-phosphate → 1,2-Diacyl-sn-glycerol(14:0/16:0) + Phosphate | cytosol | - | g1697_t1 or g3418_t1 or g9895_t1 | -
Diacylglycerol kinase(14:0/16:0) | 1,2-Diacyl-sn-glycerol(14:0/16:0) + ATP → ADP + H+ + 1-tetradecanoyl-2-hexadecanoyl-sn-glycerol-3-phosphate | cytosol | - | g2877_t1 | -
CDP-choline: diacylglycerol choline phosphotransferase (14:0/16:0) | 1,2-Diacyl-sn-glycerol(14:0/16:0) + CDP-choline → Phosphatidylcholine(14:0/16:0) + CMP + H+ | cytosol | - | g4599_t1 or g5766_t1 | -
CDP-ethanolamine: diacylglycerol ethanolamine phosphotransferase (14:0/16:0) | 1,2-Diacyl-sn-glycerol(14:0/16:0) + CDP-ethanolamine → Phosphatidylethanolamine(14:0/16:0) + CMP + H+ | cytosol | - | g4599_t1 or g5766_t1 | -
1-Tetradecanoyl-sn-glycerol-3-phosphate O-acyltransferase (C16:1(9Z)) (CoA Substrate) | 1-tetradecanoyl-sn-glycerol 3-phosphate + (9Z)-hexadecenoyl-CoA → CoA + 1-tetradecanoyl-2-9-hexadecenoyl-sn-glycerol-3-phosphate | cytosol | - | g11501_t1 | -
Phosphatidate phosphatase (14:0/16:1(9Z)) | H2O + 1-tetradecanoyl-2-9-hexadecenoyl-sn-glycerol-3-phosphate → 1,2-Diacyl-sn-glycerol(14:0/16:1(9Z)) + Phosphate | cytosol | - | g1697_t1 or g3418_t1 or g9895_t1 | -
Diacylglycerol kinase(14:0/16:1(9Z)) | 1,2-Diacyl-sn-glycerol(14:0/16:1(9Z)) + ATP → ADP + H+ + 1-tetradecanoyl-2-9-hexadecenoyl-sn-glycerol-3-phosphate | cytosol | - | g2877_t1 | -
CDP-choline: diacylglycerol choline phosphotransferase (14:0/16:1(9Z)) | 1,2-Diacyl-sn-glycerol(14:0/16:1(9Z)) + CDP-choline → Phosphatidylcholine(14:0/16:1(9Z)) + CMP + H+ | cytosol | - | g4599_t1 or g5766_t1 | -
CDP-ethanolamine: diacylglycerol ethanolamine phosphotransferase (14:0/16:1(9Z)) | 1,2-Diacyl-sn-glycerol(14:0/16:1(9Z)) + CDP-ethanolamine → Phosphatidylethanolamine(14:0/16:1(9Z)) + CMP + H+ | cytosol | - | g4599_t1 or g5766_t1 | -
CDP-diacylglycerol synthase(16:0/16:0) | CTP + H+ + 1,2-dihexadecanoyl-sn-glycerol 3-phosphate → CDP-1,2-diacyl-sn-glycerol(16:0/16:0) + Diphosphate | cytosol | - | g3596_t1 | -
CDP-diacylglycerol: myo-inositol 3-phosphatidyl transferase (16:0/16:0) | CDP-1,2-diacyl-sn-glycerol(16:0/16:0) + myo-Inositol → Phosphatidylinositol(16:0/16:0) + CMP + H+ | cytosol | - | - | -
Phosphatidylglycerol sn-2 palmitoyl delta 3 desaturase (16:0/16:1(3E)) chloroplast | 2 Ferredoxin (reduced) [2Fe-2S] + 2 H+ + Oxygen + Phosphatidylglycerol (dihexadecanoyl, n-C16:0) → Phosphatidylglycerol(16:0/16:1(3E)) + 2 Ferredoxin (oxidized) [2Fe-2S] + 2 H2O | cytosol | - | g3131_t1 | -
CDP-choline: diacylglycerol choline phosphotransferase (16:0/16:0) | 1,2-Diacyl-sn-glycerol (dihexadecanoyl, n-C16:0) + CDP-choline → Phosphatidylcholine(16:0/16:0) + CMP + H+ | cytosol | - | g4599_t1 or g5766_t1 | -
CDP-choline: diacylglycerol choline phosphotransferase (18:1(9Z)/18:1(9Z)) | 1,2-Diacyl-sn-glycerol(18:1(9Z)/18:1(9Z)) + CDP-choline → CMP + H+ + Phosphatidylcholine(18:1(9Z)/18:1(9Z)) | cytosol | - | g4599_t1 or g5766_t1 | -
CDP-ethanolamine: diacylglycerol ethanolamine phosphotransferase (16:0/16:0) | 1,2-Diacyl-sn-glycerol (dihexadecanoyl, n-C16:0) + CDP-ethanolamine → Phosphatidylethanolamine (dihexadecanoyl, n-C16:0) + CMP + H+ | cytosol | - | g4599_t1 or g5766_t1 | -
CDP-ethanolamine: diacylglycerol ethanolamine phosphotransferase (16:1(9Z)/16:1(9Z)) | 1,2-Diacyl-sn-glycerol(16:1(9Z)/16:1(9Z)) + CDP-ethanolamine → Phosphatidylethanolamine (dihexadec-9enoyl, n-C16:1) + CMP + H+ | cytosol | - | g4599_t1 or g5766_t1 | -
CDP-ethanolamine: diacylglycerol ethanolamine phosphotransferase (18:1(9Z)/18:1(9Z)) | 1,2-Diacyl-sn-glycerol(18:1(9Z)/18:1(9Z)) + CDP-ethanolamine → Phosphatidylethanolamine(18:1(9Z)/18:1(9Z)) + CMP + H+ | cytosol | - | g4599_t1 or g5766_t1 | -
CDP-ethanolamine: diacylglycerol ethanolamine phosphotransferase (20:5(5Z,8Z,11Z,14Z,17Z)/16:0) | 1,2-Diacyl-sn-glycerol(20:5(5Z,8Z,11Z,14Z,17Z)/16:0) + CDP-ethanolamine → Phosphatidylethanolamine(20:5(5Z,8Z,11Z,14Z,17Z)/16:0) + CMP + H+ | cytosol | - | g4599_t1 or g5766_t1 | -
CDP-ethanolamine: diacylglycerol ethanolamine phosphotransferase (18:2(9Z,12Z)/18:2(9Z,12Z)) | 1,2-Diacyl-sn-glycerol(18:2(9Z,12Z)/18:2(9Z,12Z)) + CDP-ethanolamine → Phosphatidylethanolamine(18:2(9Z,12Z)/18:2(9Z,12Z)) + CMP + H+ | cytosol | - | g4599_t1 or g5766_t1 | -
CDP-diacylglycerol: myo-inositol 3-phosphatidyl transferase (20:5(5Z,8Z,11Z,14Z,17Z)/16:0) | CDP-1,2-diacyl-sn-glycerol(20:5(5Z,8Z,11Z,14Z,17Z)/16:0) + myo-Inositol → Phosphatidylinositol(20:5(5Z,8Z,11Z,14Z,17Z)/16:0) + CMP + H+ | cytosol | - | - | -
Lysophosphatidylcholine hydrolase (14:0) | 1-14:0-2-lysophosphatidylcholine + H2O → sn-Glycero-3-phosphocholine + H+ + Tetradecanoate (C14:0) | cytosol | - | g7304_t1 or g974_t1 | -
Lysophosphatidylcholine hydrolase (16:0) | 1-16:0-2-lysophosphatidylcholine + H2O → sn-Glycero-3-phosphocholine + H+ + Hexadecanoate (C16:0) | cytosol | - | g7304_t1 or g974_t1 | -
Lysophosphatidylcholine hydrolase (18:0) | 1-18:0-2-lysophosphatidylcholine + H2O → sn-Glycero-3-phosphocholine + H+ + Octadecanoate (C18:0) | cytosol | - | g7304_t1 or g974_t1 | -
Lysophosphatidylcholine hydrolase (18:1(9Z)) | 1-18:1(9Z)-2-lysophosphatidylcholine + H2O → sn-Glycero-3-phosphocholine + H+ + (9Z)-octadecenoic acid (C18:1) | cytosol | - | g7304_t1 or g974_t1 | -
Lysophosphatidylcholine hydrolase (22:6(4Z,7Z,10Z,13Z,16Z,19Z)) | 1-22:6(4Z,7Z,10Z,13Z,16Z,19Z)-2-lysophosphatidylcholine + H2O → (4Z,7Z,10Z,13Z,16Z,19Z)-docosahexaenoate + sn-Glycero-3-phosphocholine + H+ | cytosol | - | g7304_t1 or g974_t1 | -
Lysophosphatidylethanolamine hydrolase (14:0) | 1-Acyl-sn-glycero-3-phosphoethanolamine (n-C14:0) + H2O → sn-Glycero-3-phosphoethanolamine + H+ + Tetradecanoate (C14:0) | cytosol | - | g7304_t1 or g974_t1 | -
Lysophosphatidylethanolamine hydrolase (16:0) | 1-Acyl-sn-glycero-3-phosphoethanolamine (n-C16:0) + H2O → sn-Glycero-3-phosphoethanolamine + H+ + Hexadecanoate (C16:0) | cytosol | - | g7304_t1 or g974_t1 | -
Lysophosphatidylethanolamine hydrolase (16:1(9Z)) | 1-Acyl-sn-glycero-3-phosphoethanolamine (n-C16:1) + H2O → sn-Glycero-3-phosphoethanolamine + H+ + (9Z)-hexadecenoate | cytosol | - | g7304_t1 or g974_t1 | -
Lysophosphatidylethanolamine hydrolase (18:1(9Z)) | 1-Acyl-sn-glycero-3-phosphoethanolamine (n-C18:1) + H2O → sn-Glycero-3-phosphoethanolamine + H+ + (9Z)-octadecenoic acid (C18:1) | cytosol | - | g7304_t1 or g974_t1 | -
Lysophosphatidylethanolamine hydrolase (22:6(4Z,7Z,10Z,13Z,16Z,19Z)) | 1-22:6(4Z,7Z,10Z,13Z,16Z,19Z)-2-lysophosphatidylethanolamine + H2O → (4Z,7Z,10Z,13Z,16Z,19Z)-docosahexaenoate + sn-Glycero-3-phosphoethanolamine + H+ | cytosol | - | g7304_t1 or g974_t1 | -
Lysophosphatidylethanolamine hydrolase (18:2(9Z,12Z)) | 1-18:2(9Z,12Z)-2-lysophosphatidylethanolamine + H2O → sn-Glycero-3-phosphoethanolamine + H+ + (9Z,12Z)-octadecadienoate | cytosol | - | g7304_t1 or g974_t1 | -
1-Octadecanoyl-sn-glycerol-3-phosphate O-acyltransferase (C14:0) (CoA Substrate) | 1-octadecanoyl-sn-glycerol 3-phosphate + Tetradecanoyl-CoA (C14:0) → 1-octadecanoyl-2-tetradecanoyl-sn-glycerol-3-phosphate + CoA | cytosol | - | g11501_t1 | -
Phosphatidate phosphatase (18:0/14:0) | H2O + 1-octadecanoyl-2-tetradecanoyl-sn-glycerol-3-phosphate → 1,2-Diacyl-sn-glycerol(18:0/14:0) + Phosphate | cytosol | - | g1697_t1 or g3418_t1 or g9895_t1 | -
CDP-choline: diacylglycerol choline phosphotransferase (18:0/14:0) | 1,2-Diacyl-sn-glycerol(18:0/14:0) + CDP-choline → Phosphatidylcholine(18:0/14:0) + CMP + H+ | cytosol | - | g4599_t1 or g5766_t1 | -
Diacylglycerol kinase(18:0/14:0) | 1,2-Diacyl-sn-glycerol(18:0/14:0) + ATP → ADP + H+ + 1-octadecanoyl-2-tetradecanoyl-sn-glycerol-3-phosphate | cytosol | - | g2877_t1 | -
CDP-ethanolamine: diacylglycerol ethanolamine phosphotransferase (18:0/14:0) | 1,2-Diacyl-sn-glycerol(18:0/14:0) + CDP-ethanolamine → CMP + H+ + Phosphatidylethanolamine(18:0/14:0) | cytosol | - | g4599_t1 or g5766_t1 | -
1-Octadecanoyl-sn-glycerol-3-phosphate O-acyltransferase (C16:0) (CoA Substrate) | 1-octadecanoyl-sn-glycerol 3-phosphate + Palmitoyl-CoA (C16:0) → 1-octadecanoyl-2-hexadecanoyl-sn-glycerol-3-phosphate + CoA | cytosol | - | g11501_t1 | -
Phosphatidate phosphatase (18:0/16:0) | H2O + 1-octadecanoyl-2-hexadecanoyl-sn-glycerol-3-phosphate → 1,2-Diacyl-sn-glycerol(18:0/16:0) + Phosphate | cytosol | - | g1697_t1 or g3418_t1 or g9895_t1 | -
CDP-choline: diacylglycerol choline phosphotransferase (18:0/16:0) | 1,2-Diacyl-sn-glycerol(18:0/16:0) + CDP-choline → Phosphatidylcholine(18:0/16:0) + CMP + H+ | cytosol | - | g4599_t1 or g5766_t1 | -
Diacylglycerol kinase(18:0/16:0) | 1,2-Diacyl-sn-glycerol(18:0/16:0) + ATP → ADP + H+ + 1-octadecanoyl-2-hexadecanoyl-sn-glycerol-3-phosphate | cytosol | - | g2877_t1 | -
CDP-ethanolamine: diacylglycerol ethanolamine phosphotransferase (18:0/16:0) | 1,2-Diacyl-sn-glycerol(18:0/16:0) + CDP-ethanolamine → CMP + H+ + Phosphatidylethanolamine(18:0/16:0) | cytosol | - | g4599_t1 or g5766_t1 | -
1-Octadecanoyl-sn-glycerol-3-phosphate O-acyltransferase (C18:0) (CoA Substrate) | 1-octadecanoyl-sn-glycerol 3-phosphate + Octadecanoyl-CoA → 1,2-dioctadecanoyl-sn-glycerol 3-phosphate + CoA | cytosol | - | g11501_t1 | -
1-Octadecanoyl-sn-glycerol-3-phosphate O-acyltransferase (C18:1(9Z)) (CoA Substrate) | 1-octadecanoyl-sn-glycerol 3-phosphate + (9Z)-octadecenoyl-CoA → 1-octadecanoyl,2-(9Z)-octadecenoyl-sn-glycerol 3-phosphate + CoA | cytosol | - | g11501_t1 | -
1-Octadecanoyl-sn-glycerol-3-phosphate O-acyltransferase (C20:5(5Z,8Z,11Z,14Z,17Z)) (CoA Substrate) | 1-octadecanoyl-sn-glycerol 3-phosphate + (5Z,8Z,11Z,14Z,17Z)-eicosapentaenoyl-CoA → 1-octadecanoyl-2-5,8,11,14,17-eicosapentaenoyl-sn-glycerol-3-phosphate + CoA | cytosol | - | g11501_t1 | -
Phosphatidate phosphatase (18:0/20:5(5Z,8Z,11Z,14Z,17Z)) | H2O + 1-octadecanoyl-2-5,8,11,14,17-eicosapentaenoyl-sn-glycerol-3-phosphate → 1,2-Diacyl-sn-glycerol(18:0/20:5(5Z,8Z,11Z,14Z,17Z)) + Phosphate | cytosol | - | g1697_t1 or g3418_t1 or g9895_t1 | -
CDP-choline: diacylglycerol choline phosphotransferase (18:0/20:5(5Z,8Z,11Z,14Z,17Z)) | 1,2-Diacyl-sn-glycerol(18:0/20:5(5Z,8Z,11Z,14Z,17Z)) + CDP-choline → CMP + H+ + Phosphatidylcholine(18:0/20:5(5Z,8Z,11Z,14Z,17Z)) | cytosol | - | g4599_t1 or g5766_t1 | -
Diacylglycerol kinase(18:0/20:5(5Z,8Z,11Z,14Z,17Z)) | 1,2-Diacyl-sn-glycerol(18:0/20:5(5Z,8Z,11Z,14Z,17Z)) + ATP → ADP + H+ + 1-octadecanoyl-2-5,8,11,14,17-eicosapentaenoyl-sn-glycerol-3-phosphate | cytosol | - | g2877_t1 | -
CDP-ethanolamine: diacylglycerol ethanolamine phosphotransferase (18:0/20:5(5Z,8Z,11Z,14Z,17Z)) | 1,2-Diacyl-sn-glycerol(18:0/20:5(5Z,8Z,11Z,14Z,17Z)) + CDP-ethanolamine → CMP + H+ + Phosphatidylethanolamine(18:0/20:5(5Z,8Z,11Z,14Z,17Z)) | cytosol | - | g4599_t1 or g5766_t1 | -
1-Octadecanoyl-sn-glycerol-3-phosphate O-acyltransferase (C22:6(4Z,7Z,10Z,13Z,16Z,19Z)) (CoA Substrate) | 1-octadecanoyl-sn-glycerol 3-phosphate + (4Z,7Z,10Z,13Z,16Z,19Z)-docosahexaenoyl-CoA → 1-octadecanoyl-2-4,7,10,13,16,19-docosahexaenoyl-sn-glycerol-3-phosphate + CoA | cytosol | - | g11501_t1 | -
Phosphatidate phosphatase (18:0/22:6(4Z,7Z,10Z,13Z,16Z,19Z)) | H2O + 1-octadecanoyl-2-4,7,10,13,16,19-docosahexaenoyl-sn-glycerol-3-phosphate → 1,2-Diacyl-sn-glycerol(18:0/22:6(4Z,7Z,10Z,13Z,16Z,19Z)) + Phosphate | cytosol | - | g1697_t1 or g3418_t1 or g9895_t1 | -
CDP-choline: diacylglycerol choline phosphotransferase (18:0/22:6(4Z,7Z,10Z,13Z,16Z,19Z)) | 1,2-Diacyl-sn-glycerol(18:0/22:6(4Z,7Z,10Z,13Z,16Z,19Z)) + CDP-choline → CMP + H+ + Phosphatidylcholine(18:0/22:6(4Z,7Z,10Z,13Z,16Z,19Z)) | cytosol | - | g4599_t1 or g5766_t1 | -
Diacylglycerol kinase(18:0/22:6(4Z,7Z,10Z,13Z,16Z,19Z)) | 1,2-Diacyl-sn-glycerol(18:0/22:6(4Z,7Z,10Z,13Z,16Z,19Z)) + ATP → ADP + H+ + 1-octadecanoyl-2-4,7,10,13,16,19-docosahexaenoyl-sn-glycerol-3-phosphate | cytosol | - | g2877_t1 | -
CDP-ethanolamine: diacylglycerol ethanolamine phosphotransferase (18:0/22:6(4Z,7Z,10Z,13Z,16Z,19Z)) | 1,2-Diacyl-sn-glycerol(18:0/22:6(4Z,7Z,10Z,13Z,16Z,19Z)) + CDP-ethanolamine → CMP + H+ + Phosphatidylethanolamine(18:0/22:6(4Z,7Z,10Z,13Z,16Z,19Z)) | cytosol | - | g4599_t1 or g5766_t1 | -
1-Tetradecanoyl-sn-glycerol-3-phosphate O-acyltransferase (C18:0) (CoA Substrate) | 1-tetradecanoyl-sn-glycerol 3-phosphate + Octadecanoyl-CoA → 1-tetradecanoyl-2-octadecanoyl-sn-glycerol-3-phosphate + CoA | cytosol | - | g11501_t1 | -
Phosphatidate phosphatase (14:0/18:0) | H2O + 1-tetradecanoyl-2-octadecanoyl-sn-glycerol-3-phosphate → 1,2-Diacyl-sn-glycerol(14:0/18:0) + Phosphate | cytosol | - | g1697_t1 or g3418_t1 or g9895_t1 | -
CDP-choline: diacylglycerol choline phosphotransferase (14:0/18:0) | 1,2-Diacyl-sn-glycerol(14:0/18:0) + CDP-choline → Phosphatidylcholine(14:0/18:0) + CMP + H+ | cytosol | - | g4599_t1 or g5766_t1 | -
Diacylglycerol kinase(14:0/18:0) | 1,2-Diacyl-sn-glycerol(14:0/18:0) + ATP → ADP + H+ + 1-tetradecanoyl-2-octadecanoyl-sn-glycerol-3-phosphate | cytosol | - | g2877_t1 | -
CDP-ethanolamine: diacylglycerol ethanolamine phosphotransferase (14:0/18:0) | 1,2-Diacyl-sn-glycerol(14:0/18:0) + CDP-ethanolamine → Phosphatidylethanolamine(14:0/18:0) + CMP + H+ | cytosol | - | g4599_t1 or g5766_t1 | -
1-Tetradecanoyl-sn-glycerol-3-phosphate O-acyltransferase (C18:1(9Z)) (CoA Substrate) | 1-tetradecanoyl-sn-glycerol 3-phosphate + (9Z)-octadecenoyl-CoA → 1-tetradecanoyl-2-9-octadecenoyl-sn-glycerol-3-phosphate + CoA | cytosol | - | g11501_t1 | -
Phosphatidate phosphatase (14:0/18:1(9Z)) | H2O + 1-tetradecanoyl-2-9-octadecenoyl-sn-glycerol-3-phosphate → 1,2-Diacyl-sn-glycerol(14:0/18:1(9Z)) + Phosphate | cytosol | - | g1697_t1 or g3418_t1 or g9895_t1 | -
CDP-choline: diacylglycerol choline phosphotransferase (14:0/18:1(9Z)) | 1,2-Diacyl-sn-glycerol(14:0/18:1(9Z)) + CDP-choline → CMP + H+ + Phosphatidylcholine(14:0/18:1(9Z)) | cytosol | - | g4599_t1 or g5766_t1 | -
Diacylglycerol kinase(14:0/18:1(9Z)) | 1,2-Diacyl-sn-glycerol(14:0/18:1(9Z)) + ATP → ADP + H+ + 1-tetradecanoyl-2-9-octadecenoyl-sn-glycerol-3-phosphate | cytosol | - | g2877_t1 | -
CDP-ethanolamine: diacylglycerol ethanolamine phosphotransferase (14:0/18:1(9Z)) | 1,2-Diacyl-sn-glycerol(14:0/18:1(9Z)) + CDP-ethanolamine → Phosphatidylethanolamine(14:0/18:1(9Z)) + CMP + H+ | cytosol | - | g4599_t1 or g5766_t1 | -
1-Tetradecanoyl-sn-glycerol-3-phosphate O-acyltransferase (C20:5(5Z,8Z,11Z,14Z,17Z)) (CoA Substrate) | 1-tetradecanoyl-sn-glycerol 3-phosphate + (5Z,8Z,11Z,14Z,17Z)-eicosapentaenoyl-CoA → 1-tetradecanoyl-2-5,8,11,14,17-eicosapentaenoyl-sn-glycerol-3-phosphate + CoA | cytosol | - | g11501_t1 | -
Phosphatidate phosphatase (14:0/20:5(5Z,8Z,11Z,14Z,17Z)) | H2O + 1-tetradecanoyl-2-5,8,11,14,17-eicosapentaenoyl-sn-glycerol-3-phosphate → 1,2-Diacyl-sn-glycerol(14:0/20:5(5Z,8Z,11Z,14Z,17Z)) + Phosphate | cytosol | - | g1697_t1 or g3418_t1 or g9895_t1 | -
CDP-choline: diacylglycerol choline phosphotransferase (14:0/20:5(5Z,8Z,11Z,14Z,17Z)) | 1,2-Diacyl-sn-glycerol(14:0/20:5(5Z,8Z,11Z,14Z,17Z)) + CDP-choline → CMP + H+ + Phosphatidylcholine(14:0/20:5(5Z,8Z,11Z,14Z,17Z)) | cytosol | - | g4599_t1 or g5766_t1 | -
Diacylglycerol kinase(14:0/20:5(5Z,8Z,11Z,14Z,17Z)) | 1,2-Diacyl-sn-glycerol(14:0/20:5(5Z,8Z,11Z,14Z,17Z)) + ATP → ADP + H+ + 1-tetradecanoyl-2-5,8,11,14,17-eicosapentaenoyl-sn-glycerol-3-phosphate | cytosol | - | g2877_t1 | -
CDP-ethanolamine: diacylglycerol ethanolamine phosphotransferase (14:0/20:5(5Z,8Z,11Z,14Z,17Z)) | 1,2-Diacyl-sn-glycerol(14:0/20:5(5Z,8Z,11Z,14Z,17Z)) + CDP-ethanolamine → Phosphatidylethanolamine(14:0/20:5(5Z,8Z,11Z,14Z,17Z)) + CMP + H+ | cytosol | - | g4599_t1 or g5766_t1 | -
1-Tetradecanoyl-sn-glycerol-3-phosphate O-acyltransferase (C22:6(4Z,7Z,10Z,13Z,16Z,19Z)) (CoA Substrate) | 1-tetradecanoyl-sn-glycerol 3-phosphate + (4Z,7Z,10Z,13Z,16Z,19Z)-docosahexaenoyl-CoA → 1-tetradecanoyl-2-4,7,10,13,16,19-docosahexaenoyl-sn-glycerol-3-phosphate + CoA | cytosol | - | g11501_t1 | -
Phosphatidate phosphatase (14:0/22:6(4Z,7Z,10Z,13Z,16Z,19Z)) | H2O + 1-tetradecanoyl-2-4,7,10,13,16,19-docosahexaenoyl-sn-glycerol-3-phosphate → 1,2-Diacyl-sn-glycerol(14:0/22:6(4Z,7Z,10Z,13Z,16Z,19Z)) + Phosphate | cytosol | - | g1697_t1 or g3418_t1 or g9895_t1 | -
CDP-choline: diacylglycerol choline phosphotransferase (14:0/22:6(4Z,7Z,10Z,13Z,16Z,19Z)) | 1,2-Diacyl-sn-glycerol(14:0/22:6(4Z,7Z,10Z,13Z,16Z,19Z)) + CDP-choline → CMP + H+ + Phosphatidylcholine(14:0/22:6(4Z,7Z,10Z,13Z,16Z,19Z)) | cytosol | - | g4599_t1 or g5766_t1 | -
Diacylglycerol kinase(14:0/22:6(4Z,7Z,10Z,13Z,16Z,19Z)) | 1,2-Diacyl-sn-glycerol(14:0/22:6(4Z,7Z,10Z,13Z,16Z,19Z)) + ATP → ADP + H+ + 1-tetradecanoyl-2-4,7,10,13,16,19-docosahexaenoyl-sn-glycerol-3-phosphate | cytosol | - | g2877_t1 | -
CDP-ethanolamine: diacylglycerol ethanolamine phosphotransferase (14:0/22:6(4Z,7Z,10Z,13Z,16Z,19Z)) | 1,2-Diacyl-sn-glycerol(14:0/22:6(4Z,7Z,10Z,13Z,16Z,19Z)) + CDP-ethanolamine → Phosphatidylethanolamine(14:0/22:6(4Z,7Z,10Z,13Z,16Z,19Z)) + CMP + H+ | cytosol | - | g4599_t1 or g5766_t1 | -
1-Hexadecanoyl-sn-glycerol-3-phosphate O-acyltransferase (C14:0) (CoA Substrate) | 1-hexadecanoyl-sn-glycerol 3-phosphate + Tetradecanoyl-CoA (C14:0) → 1-hexadecanoyl-2-tetradecanoyl-sn-glycerol-3-phosphate + CoA | cytosol | - | g11501_t1 | -
Phosphatidate phosphatase (16:0/14:0) | H2O + 1-hexadecanoyl-2-tetradecanoyl-sn-glycerol-3-phosphate → 1,2-Diacyl-sn-glycerol(16:0/14:0) + Phosphate | cytosol | - | g1697_t1 or g3418_t1 or g9895_t1 | -
CDP-choline: diacylglycerol choline phosphotransferase (16:0/14:0) | 1,2-Diacyl-sn-glycerol(16:0/14:0) + CDP-choline → Phosphatidylcholine(16:0/14:0) + CMP + H+ | cytosol | - | g4599_t1 or g5766_t1 | -
Diacylglycerol kinase(16:0/14:0) | 1,2-Diacyl-sn-glycerol(16:0/14:0) + ATP → ADP + H+ + 1-hexadecanoyl-2-tetradecanoyl-sn-glycerol-3-phosphate | cytosol | - | g2877_t1 | -
CDP-ethanolamine: diacylglycerol ethanolamine phosphotransferase (16:0/14:0) | 1,2-Diacyl-sn-glycerol(16:0/14:0) + CDP-ethanolamine → Phosphatidylethanolamine(16:0/14:0) + CMP + H+ | cytosol | - | g4599_t1 or g5766_t1 | -
1-Hexadecanoyl-sn-glycerol-3-phosphate O-acyltransferase (C16:1(9Z)) (CoA Substrate) | 1-hexadecanoyl-sn-glycerol 3-phosphate + (9Z)-hexadecenoyl-CoA → 1-hexadecanoyl-2-9-hexadecenoyl-sn-glycerol-3-phosphate + CoA | cytosol | - | g11501_t1 | -
CDP-diacylglycerol synthase(16:0/16:1(9Z)) | CTP + H+ + 1-hexadecanoyl-2-9-hexadecenoyl-sn-glycerol-3-phosphate → CDP-1,2-diacyl-sn-glycerol(16:0/16:1(9Z)) + Diphosphate | cytosol | - | g3596_t1 | -
CDP-diacylglycerol: myo-inositol 3-phosphatidyl transferase (16:0/16:1(9Z)) | CDP-1,2-diacyl-sn-glycerol(16:0/16:1(9Z)) + myo-Inositol → CMP + H+ + Phosphatidylinositol(16:0/16:1(9Z)) | cytosol | - | - | -
Phosphatidate phosphatase (16:0/16:1(9Z)) | H2O + 1-hexadecanoyl-2-9-hexadecenoyl-sn-glycerol-3-phosphate → 1,2-Diacyl-sn-glycerol(16:0/16:1(9Z)) + Phosphate | cytosol | - | g1697_t1 or g3418_t1 or g9895_t1 | -
CDP-choline: diacylglycerol choline phosphotransferase (16:0/16:1(9Z)) | 1,2-Diacyl-sn-glycerol(16:0/16:1(9Z)) + CDP-choline → Phosphatidylcholine(16:0/16:1(9Z)) + CMP + H+ | cytosol | - | g4599_t1 or g5766_t1 | -
Diacylglycerol kinase(16:0/16:1(9Z)) | 1,2-Diacyl-sn-glycerol(16:0/16:1(9Z)) + ATP → ADP + H+ + 1-hexadecanoyl-2-9-hexadecenoyl-sn-glycerol-3-phosphate | cytosol | - | g2877_t1 | -
CDP-ethanolamine: diacylglycerol ethanolamine phosphotransferase (16:0/16:1(9Z)) | 1,2-Diacyl-sn-glycerol(16:0/16:1(9Z)) + CDP-ethanolamine → Phosphatidylethanolamine(16:0/16:1(9Z)) + CMP + H+ | cytosol | - | g4599_t1 or g5766_t1 | -
1-Hexadecanoyl-sn-glycerol-3-phosphate O-acyltransferase (C18:0) (CoA Substrate) | 1-hexadecanoyl-sn-glycerol 3-phosphate + Octadecanoyl-CoA → 1-hexadecanoyl-2-octadecanoyl-sn-glycerol-3-phosphate + CoA | cytosol | - | g11501_t1 | -
Phosphatidate phosphatase (16:0/18:0) | H2O + 1-hexadecanoyl-2-octadecanoyl-sn-glycerol-3-phosphate → 1,2-Diacyl-sn-glycerol(16:0/18:0) + Phosphate | cytosol | - | g1697_t1 or g3418_t1 or g9895_t1 | -
CDP-choline: diacylglycerol choline phosphotransferase (16:0/18:0) | 1,2-Diacyl-sn-glycerol(16:0/18:0) + CDP-choline → Phosphatidylcholine(16:0/18:0) + CMP + H+ | cytosol | - | g4599_t1 or g5766_t1 | -
Diacylglycerol kinase(16:0/18:0) | 1,2-Diacyl-sn-glycerol(16:0/18:0) + ATP → ADP + H+ + 1-hexadecanoyl-2-octadecanoyl-sn-glycerol-3-phosphate | cytosol | - | g2877_t1 | -
CDP-ethanolamine: diacylglycerol ethanolamine phosphotransferase (16:0/18:0) | 1,2-Diacyl-sn-glycerol(16:0/18:0) + CDP-ethanolamine → Phosphatidylethanolamine(16:0/18:0) + CMP + H+ | cytosol | - | g4599_t1 or g5766_t1 | -
1-Hexadecanoyl-sn-glycerol-3-phosphate O-acyltransferase (C18:1(9Z)) (CoA Substrate) | 1-hexadecanoyl-sn-glycerol 3-phosphate + (9Z)-octadecenoyl-CoA → 1-hexadecanoyl,2-(9Z)-octadecenoyl-sn-glycerol 3-phosphate + CoA | cytosol | - | g11501_t1 | -
1-Hexadecanoyl-sn-glycerol-3-phosphate O-acyltransferase (C20:5(5Z,8Z,11Z,14Z,17Z)) (CoA Substrate) | 1-hexadecanoyl-sn-glycerol 3-phosphate + (5Z,8Z,11Z,14Z,17Z)-eicosapentaenoyl-CoA → 1-hexadecanoyl-2-5,8,11,14,17-eicosapentaenoyl-sn-glycerol-3-phosphate + CoA | cytosol | - | g11501_t1 | -
CDP-diacylglycerol synthase(16:0/20:5(5Z,8Z,11Z,14Z,17Z)) | CTP + H+ + 1-hexadecanoyl-2-5,8,11,14,17-eicosapentaenoyl-sn-glycerol-3-phosphate → CDP-1,2-diacyl-sn-glycerol(16:0/20:5(5Z,8Z,11Z,14Z,17Z)) + Diphosphate | cytosol | - | g3596_t1 | -
CDP-diacylglycerol: myo-inositol 3-phosphatidyl transferase (16:0/20:5(5Z,8Z,11Z,14Z,17Z)) | CDP-1,2-diacyl-sn-glycerol(16:0/20:5(5Z,8Z,11Z,14Z,17Z)) + myo-Inositol → CMP + H+ + Phosphatidylinositol(16:0/20:5(5Z,8Z,11Z,14Z,17Z)) | cytosol | - | - | -
Phosphatidate phosphatase (16:0/20:5(5Z,8Z,11Z,14Z,17Z)) | H2O + 1-hexadecanoyl-2-5,8,11,14,17-eicosapentaenoyl-sn-glycerol-3-phosphate → 1,2-Diacyl-sn-glycerol(16:0/20:5(5Z,8Z,11Z,14Z,17Z)) + Phosphate | cytosol | - | g1697_t1 or g3418_t1 or g9895_t1 | -
CDP-choline: diacylglycerol choline phosphotransferase (16:0/20:5(5Z,8Z,11Z,14Z,17Z)) | 1,2-Diacyl-sn-glycerol(16:0/20:5(5Z,8Z,11Z,14Z,17Z)) + CDP-choline → CMP + H+ + Phosphatidylcholine(16:0/20:5(5Z,8Z,11Z,14Z,17Z)) | cytosol | - | g4599_t1 or g5766_t1 | -
Diacylglycerol kinase(16:0/20:5(5Z,8Z,11Z,14Z,17Z)) | 1,2-Diacyl-sn-glycerol(16:0/20:5(5Z,8Z,11Z,14Z,17Z)) + ATP → ADP + H+ + 1-hexadecanoyl-2-5,8,11,14,17-eicosapentaenoyl-sn-glycerol-3-phosphate | cytosol | - | g2877_t1 | -
CDP-ethanolamine: diacylglycerol ethanolamine phosphotransferase (16:0/20:5(5Z,8Z,11Z,14Z,17Z)) | 1,2-Diacyl-sn-glycerol(16:0/20:5(5Z,8Z,11Z,14Z,17Z)) + CDP-ethanolamine → Phosphatidylethanolamine(16:0/20:5(5Z,8Z,11Z,14Z,17Z)) + CMP + H+ | cytosol | - | g4599_t1 or g5766_t1 | -
1-Hexadecanoyl-sn-glycerol-3-phosphate O-acyltransferase (C22:6(4Z,7Z,10Z,13Z,16Z,19Z)) (CoA Substrate) | 1-hexadecanoyl-sn-glycerol 3-phosphate + (4Z,7Z,10Z,13Z,16Z,19Z)-docosahexaenoyl-CoA → 1-hexadecanoyl-2-4,7,10,13,16,19-docosahexaenoyl-sn-glycerol-3-phosphate + CoA | cytosol | - | g11501_t1 | -
Phosphatidate phosphatase (16:0/22:6(4Z,7Z,10Z,13Z,16Z,19Z)) | H2O + 1-hexadecanoyl-2-4,7,10,13,16,19-docosahexaenoyl-sn-glycerol-3-phosphate → 1,2-Diacyl-sn-glycerol(16:0/22:6(4Z,7Z,10Z,13Z,16Z,19Z)) + Phosphate | cytosol | - | g1697_t1 or g3418_t1 or g9895_t1 | -
CDP-choline: diacylglycerol choline phosphotransferase (16:0/22:6(4Z,7Z,10Z,13Z,16Z,19Z)) | 1,2-Diacyl-sn-glycerol(16:0/22:6(4Z,7Z,10Z,13Z,16Z,19Z)) + CDP-choline → CMP + H+ + Phosphatidylcholine(16:0/22:6(4Z,7Z,10Z,13Z,16Z,19Z)) | cytosol | - | g4599_t1 or g5766_t1 | -
Diacylglycerol kinase(16:0/22:6(4Z,7Z,10Z,13Z,16Z,19Z)) | 1,2-Diacyl-sn-glycerol(16:0/22:6(4Z,7Z,10Z,13Z,16Z,19Z)) + ATP → ADP + H+ + 1-hexadecanoyl-2-4,7,10,13,16,19-docosahexaenoyl-sn-glycerol-3-phosphate | cytosol | - | g2877_t1 | -
CDP-ethanolamine: diacylglycerol ethanolamine phosphotransferase (16:0/22:6(4Z,7Z,10Z,13Z,16Z,19Z)) | 1,2-Diacyl-sn-glycerol(16:0/22:6(4Z,7Z,10Z,13Z,16Z,19Z)) + CDP-ethanolamine → Phosphatidylethanolamine(16:0/22:6(4Z,7Z,10Z,13Z,16Z,19Z)) + CMP + H+ | cytosol | - | g4599_t1 or g5766_t1 | -

Subsystem: Phosphoglycerolipid metabolism